Organism: Streptococcus intermedius B196. Proteins placed by automatic annotation (unreviewed entries).

Sub-pathway: FAD from FMN
Step 1 of 1: FAD synthase (EC 2.7.7.2); riboflavin kinase (EC 2.7.1.26). Genes: ribF (SIR_0550, T1ZEQ8)
  FMN + ATP + H(+) = FAD + diphosphate [RHEA:17237]
  riboflavin + ATP = FMN + ADP + H(+) [RHEA:14357]

Pathway: FAD biosynthesis (cofactor biosynthesis) in Streptococcus intermedius B196.
